Organism: Leifsonia soli. Proteins placed by automatic annotation (unreviewed entries).

Member: alpha,alpha-trehalose-phosphate synthase (UDP-forming) (EC 2.4.1.15). Genes: BJ963_000626 (A0A852SW66)
  D-glucose 6-phosphate + UDP-alpha-D-glucose = alpha,alpha-trehalose 6-phosphate + UDP + H(+) [RHEA:18889]
Member: trehalose-phosphatase (EC 3.1.3.12). Genes: BJ963_000627 (A0A852SVJ8)
  alpha,alpha-trehalose 6-phosphate + H2O = alpha,alpha-trehalose + phosphate [RHEA:23420]
Other members. Genes: BJ963_003133 (A0A852T4T4)

Pathway: trehalose biosynthesis (glycan biosynthesis) in Leifsonia soli.
